Organism: Physcomitrium patens
Source: MapMan bin assignment (MapMan store resource 542)

Iron/zinc cation transporter (2):
pp3c10_1060v3.1, pp3c14_1830v3.1

Manganese cation transporter (8):
pp3c11_14920v3.1, pp3c11_22440v3.1, pp3c16_11060v3.1, pp3c2_25950v3.1, pp3c3_30490v3.1, pp3c7_10280v3.1, pp3c7_10340v3.1, pp3c7_10350v3.1

Zinc cation transporter (4):
pp3c19_16310v3.1 pp3c6_16280v3.1 pp3c2_16170v3.1 pp3c4_30710v3.1

Metal cation transporter (1):
pp3c20_1650v3.1

MapMan bin: Solute transport > carrier-mediated transport > CDF superfamily > CDF family
Identifier: 24.2.9.2
Parent bin: Solute transport > carrier-mediated transport > CDF superfamily
Child terms with annotated genes: Solute transport > carrier-mediated transport > CDF superfamily > CDF family > iron/zinc cation transporter (Fe/Zn-CDF) (2); Solute transport > carrier-mediated transport > CDF superfamily > CDF family > manganese cation transporter (Mn-CDF) (8); Solute transport > carrier-mediated transport > CDF superfamily > CDF family > zinc cation transporter (Zn-CDF) (4); Solute transport > carrier-mediated transport > CDF superfamily > CDF family > metal cation transporter (1)
